Porphyrin metabolism - Streptomyces kanamyceticus
KEGG pathway ska00860
Organism: Streptomyces kanamyceticus (Prokaryotes > Bacteria > Actinomycetota > Streptomyces)
The steps and any description are KEGG's general ones. This genome's genes are matched to them by orthology.
Class: Metabolism > Metabolism of cofactors and vitamins

Porphyrins are a group of chemical compounds with the backbone ring structure consisting of four linked pyrrole units. Metal complexes of porphyrins, as well as those of corrinoids with the one-carbon shorter ring structure, play important biological roles. They include iron-containing heme, magnesium-containing chlorophyll, nickel-containing coenzyme F430 and cobalt-containing cobamide (such as vitamin B12 coenzyme) as shown in this map.

Cobalamin biosynthesis, cobyrinate a,c-diamide => cobalamin (module M00122, complete in this genome):
Step 1: Cob(II)yrinate a,c diamide => Adenosyl cobyrinate a,c diamide. 2 ATP + 2 Cob(II)yrinate a,c diamide + [Reduced NADPH---hemoprotein reductase] <=> 2 Triphosphate + 2 Adenosyl cobyrinate a,c diamide + [Oxidized NADPH---hemoprotein reductase] (R12184, EC 2.5.1.17). Catalysed by cob(I)alamin adenosyltransferase: CP970_13610; cob(I)alamin adenosyltransferase: cobO (CP970_33815).
Step 2: Adenosyl cobyrinate a,c diamide => Adenosyl cobyrinate hexaamide. Adenosyl cobyrinate a,c diamide + 4 L-Glutamine + 4 ATP + 4 H2O <=> Adenosyl cobyrinate hexaamide + 4 L-Glutamate + 4 Orthophosphate + 4 ADP (R05225, EC 6.3.5.10). Catalysed by adenosylcobyric acid synthase: CP970_33825.
Step 3: Adenosyl cobyrinate hexaamide => Adenosyl cobinamide. ATP + Adenosyl cobyrinate hexaamide + (R)-1-Aminopropan-2-ol <=> ADP + Orthophosphate + Adenosyl cobinamide (R07302, EC 6.3.1.10). Catalysed by adenosylcobinamide-phosphate synthase: CP970_33830.
Step 4: Adenosyl cobinamide => Adenosyl cobinamide phosphate. Adenosyl cobinamide + ATP <=> Adenosyl cobinamide phosphate + ADP (R05221, EC 2.7.1.156). Catalysed by adenosylcobinamide kinase / adenosylcobinamide-phosphate guanylyltransferase: CP970_31785. Alternatively: Adenosyl cobinamide + GTP <=> Adenosyl cobinamide phosphate + GDP (R06558, EC 2.7.1.156). Catalysed by adenosylcobinamide kinase / adenosylcobinamide-phosphate guanylyltransferase: CP970_31785.
* Alternative to steps 3-4: Adenosyl cobyrinate hexaamide => Adenosyl cobinamide phosphate. Adenosyl cobyrinate hexaamide + D-1-Aminopropan-2-ol O-phosphate + ATP <=> Adenosyl cobinamide phosphate + ADP + Orthophosphate (R06529, EC 6.3.1.10). Catalysed by adenosylcobinamide-phosphate synthase: CP970_33830.
Step 5: Adenosyl cobinamide phosphate => Adenosine-GDP-cobinamide. Adenosyl cobinamide phosphate + GTP <=> Adenosine-GDP-cobinamide + Diphosphate (R05222, EC 2.7.7.62). Catalysed by adenosylcobinamide kinase / adenosylcobinamide-phosphate guanylyltransferase: CP970_31785.
Step 6: New starting compound: Dimethylbenzimidazole => N1-(5-Phospho-alpha-D-ribosyl)-5,6-dimethylbenzimidazole. Nicotinate D-ribonucleotide + Dimethylbenzimidazole <=> Nicotinate + N1-(5-Phospho-alpha-D-ribosyl)-5,6-dimethylbenzimidazole + H+ (R04148, EC 2.4.2.21). Catalysed by nicotinate-nucleotide--dimethylbenzimidazole phosphoribosyltransferase: cobT (CP970_31775), cobT (CP970_36030).
Step 7: N1-(5-Phospho-alpha-D-ribosyl)-5,6-dimethylbenzimidazole => alpha-Ribazole. N1-(5-Phospho-alpha-D-ribosyl)-5,6-dimethylbenzimidazole + H2O <=> alpha-Ribazole + Orthophosphate (R04594, EC 3.1.3.73). Catalysed by ribonuclease H / adenosylcobalamin/alpha-ribazole phosphatase: CP970_08745, CP970_30790.
Step 8: Adenosine-GDP-cobinamide + alpha-Ribazole => Cobamide coenzyme. Cobamide coenzyme + GMP <=> Adenosine-GDP-cobinamide + alpha-Ribazole (R05223, EC 2.7.8.26). Catalysed by adenosylcobinamide-GDP ribazoletransferase: CP970_31755.

Heme biosynthesis, bacteria, glutamyl-tRNA => coproporphyrin III => heme (module M00926, complete in this genome):
Step 1: L-Glutamyl-tRNA(Glu) => (S)-4-Amino-5-oxopentanoate. L-Glutamyl-tRNA(Glu) + NADPH + H+ <=> (S)-4-Amino-5-oxopentanoate + tRNA(Glu) + NADP+ (R04109, EC 1.2.1.70). Catalysed by glutamyl-tRNA reductase: CP970_18730.
Step 2: (S)-4-Amino-5-oxopentanoate => 5-Aminolevulinate. 5-Aminolevulinate <=> (S)-4-Amino-5-oxopentanoate (R02272, EC 5.4.3.8). Catalysed by glutamate-1-semialdehyde 2,1-aminomutase: hemL (CP970_18505), CP970_18595, CP970_42190.
Step 3: 5-Aminolevulinate => Porphobilinogen. 2 5-Aminolevulinate <=> Porphobilinogen + 2 H2O (R00036, EC 4.2.1.24). Catalysed by porphobilinogen synthase: hemB (CP970_18715).
Step 4: Porphobilinogen => Hydroxymethylbilane. 4 Porphobilinogen + H2O <=> Hydroxymethylbilane + 4 Ammonia (R00084, EC 2.5.1.61). Catalysed by hydroxymethylbilane synthase: hemC (CP970_00640), CP970_18725.
Step 5: Hydroxymethylbilane => Uroporphyrinogen III. Hydroxymethylbilane <=> Uroporphyrinogen III + H2O (R03165, EC 4.2.1.75). Catalysed by uroporphyrinogen-III synthase: CP970_26935; uroporphyrinogen III methyltransferase / synthase: CP970_18720.
Step 6: Uroporphyrinogen III => Coproporphyrinogen III. Uroporphyrinogen III <=> Coproporphyrinogen III + 4 CO2 (R03197, EC 4.1.1.37). Catalysed by uroporphyrinogen decarboxylase: hemE (CP970_10025).
Step 7: Coproporphyrinogen III => Coproporphyrin III. Coproporphyrinogen III + 3 Oxygen <=> Coproporphyrin III + 3 Hydrogen peroxide (R04178, EC 1.3.3.15). Catalysed by protoporphyrinogen/coproporphyrinogen III oxidase: hemG (CP970_10010), hemG (CP970_14700).
Step 8: Coproporphyrin III => Fe-coproporphyrin III. Fe-coproporphyrin III + 2 H+ <=> Coproporphyrin III + Fe2+ (R11329, EC 4.99.1.9). Catalysed by protoporphyrin/coproporphyrin ferrochelatase: CP970_10975.
Step 9: Fe-coproporphyrin III => Heme. Fe-coproporphyrin III + 2 Hydrogen peroxide <=> Heme + 2 CO2 + 4 H2O (R11522, EC 1.3.98.5). Catalysed by hydrogen peroxide-dependent heme synthase: CP970_10005.

Siroheme biosynthesis, glutamyl-tRNA => siroheme (module M00846, complete in this genome):
Step 1: L-Glutamyl-tRNA(Glu) => (S)-4-Amino-5-oxopentanoate. Reaction R04109 (CP970_18730), as in step 1 of module M00926.
Step 2: (S)-4-Amino-5-oxopentanoate => 5-Aminolevulinate. Reaction R02272 (hemL, CP970_18595, CP970_42190), as in step 2 of module M00926.
Step 3: 5-Aminolevulinate => Porphobilinogen. Reaction R00036 (hemB), as in step 3 of module M00926.
Step 4: Porphobilinogen => Hydroxymethylbilane. Reaction R00084 (hemC, CP970_18725), as in step 4 of module M00926.
Step 5: Hydroxymethylbilane => Uroporphyrinogen III. Reaction R03165 (CP970_26935, CP970_18720), as in step 5 of module M00926.
Step 6: Uroporphyrinogen III => Precorrin 2. 2 S-Adenosyl-L-methionine + Uroporphyrinogen III <=> 2 S-Adenosyl-L-homocysteine + Precorrin 2 (R03194, EC 2.1.1.107). Catalysed by uroporphyrin-III C-methyltransferase / precorrin-2 dehydrogenase / sirohydrochlorin ferrochelatase: cobA (CP970_36035); uroporphyrinogen III methyltransferase / synthase: CP970_18720.
Step 7: Precorrin 2 => Sirohydrochlorin. Precorrin 2 + NAD+ <=> Sirohydrochlorin + NADH + H+ (R03947, EC 1.3.1.76). Catalysed by uroporphyrin-III C-methyltransferase / precorrin-2 dehydrogenase / sirohydrochlorin ferrochelatase: cobA.
Step 8: Sirohydrochlorin => Siroheme. Siroheme + 2 H+ <=> Fe2+ + Sirohydrochlorin (R02864, EC 4.99.1.4). Catalysed by uroporphyrin-III C-methyltransferase / precorrin-2 dehydrogenase / sirohydrochlorin ferrochelatase: cobA.

Heme biosynthesis, plants and bacteria, glutamate => heme (module M00121, partly present):
Step 1: L-Glutamate => L-Glutamyl-tRNA(Glu). tRNA(Glu) + L-Glutamate + ATP <=> L-Glutamyl-tRNA(Glu) + Diphosphate + AMP (R05578, EC 6.1.1.17). Catalysed by glutamyl-tRNA synthetase: CP970_12460.
Step 2: L-Glutamyl-tRNA(Glu) => (S)-4-Amino-5-oxopentanoate. Reaction R04109 (CP970_18730), as in step 1 of module M00926.
Step 3: (S)-4-Amino-5-oxopentanoate => 5-Aminolevulinate. Reaction R02272 (hemL, CP970_18595, CP970_42190), as in step 2 of module M00926.
Step 4: 5-Aminolevulinate => Porphobilinogen. Reaction R00036 (hemB), as in step 3 of module M00926.
Step 5: Porphobilinogen => Hydroxymethylbilane. Reaction R00084 (hemC, CP970_18725), as in step 4 of module M00926.
Step 6: Hydroxymethylbilane => Uroporphyrinogen III. Reaction R03165 (CP970_26935, CP970_18720), as in step 5 of module M00926.
Step 7: Uroporphyrinogen III => Coproporphyrinogen III. Reaction R03197 (hemE), as in step 6 of module M00926.
Step 8: Coproporphyrinogen III => Protoporphyrinogen IX. Reaction R03220 or R06895. No gene is listed for this step.
Step 9: Protoporphyrinogen IX => Protoporphyrin. Protoporphyrinogen IX + 3 Oxygen <=> Protoporphyrin + 3 Hydrogen peroxide (R03222, EC 1.3.3.4). Catalysed by protoporphyrinogen/coproporphyrinogen III oxidase: hemG. Alternatively: Protoporphyrinogen IX + 3 Quinone <=> Protoporphyrin + 3 Hydroquinone (R09489, EC 1.3.5.3). Catalysed by menaquinone-dependent protoporphyrinogen oxidase: CP970_03620.
Step 10: Protoporphyrin => Heme. Protoporphyrin + Fe2+ <=> Heme + 2 H+ (R00310, EC 4.98.1.1). Catalysed by protoporphyrin/coproporphyrin ferrochelatase: CP970_10975.

Cobalamin biosynthesis, aerobic, uroporphyrinogen III => precorrin 2 => cobyrinate a,c-diamide (module M00925, partly present):
Step 1: Uroporphyrinogen III => Precorrin 2. Reaction R03194 (cobA, CP970_18720), as in step 6 of module M00846.
Step 2: Precorrin 2 => Precorrin 3A. Reaction R03948. No gene is listed for this step.
Step 3: Precorrin 3A => Precorrin 3B. Precorrin 3A + Oxygen + NADH + H+ <=> Precorrin 3B + NAD+ + H2O (R05217, EC 1.14.13.83). Catalysed by precorrin-3B synthase: CP970_10550.
Step 4: Precorrin 3B => Precorrin 4. Reaction R05180. No gene is listed for this step.
Step 5: Precorrin 4 => Precorrin 5. S-Adenosyl-L-methionine + Precorrin 4 <=> S-Adenosyl-L-homocysteine + Precorrin 5 (R05181, EC 2.1.1.133). Catalysed by precorrin-4/cobalt-precorrin-4 C11-methyltransferase: cobM (CP970_10510).
Step 6: Precorrin 5 => Precorrin 6X. Precorrin 6X + Acetate + S-Adenosyl-L-homocysteine <=> Precorrin 5 + S-Adenosyl-L-methionine + H2O (R05219, EC 2.1.1.152). Catalysed by precorrin-6A synthase: CP970_42745.
Step 7: Precorrin 6X => Precorrin 6Y. Precorrin 6Y + NADP+ <=> Precorrin 6X + NADPH + H+ (R05150, EC 1.3.1.54). Catalysed by precorrin-6A/cobalt-precorrin-6A reductase: CP970_10535.
Step 8: Precorrin 6Y => Precorrin 8X. 2 S-Adenosyl-L-methionine + Precorrin 6Y <=> 2 S-Adenosyl-L-homocysteine + Precorrin 8X + CO2 (R05149, EC 2.1.1.132). Catalysed by precorrin-6B C5,15-methyltransferase / cobalt-precorrin-6B C5,C15-methyltransferase: CP970_10505, cbiE (CP970_36025).
Step 9: Precorrin 8X <=> Hydrogenobyrinate (R05177, EC 5.4.99.61). Catalysed by precorrin-8X/cobalt-precorrin-8 methylmutase: CP970_10545.
Step 10: Hydrogenobyrinate => Hydrogenobyrinate a,c diamide. Hydrogenobyrinate + 2 L-Glutamine + 2 ATP + 2 H2O <=> Hydrogenobyrinate a,c diamide + 2 Orthophosphate + 2 L-Glutamate + 2 ADP (R05224, EC 6.3.5.9). Catalysed by cobyrinic acid a,c-diamide synthase: CP970_33810.
Step 11: Hydrogenobyrinate a,c diamide => Cob(II)yrinate a,c diamide. Hydrogenobyrinate a,c diamide + Cobalt ion + ATP + H2O <=> Cob(II)yrinate a,c diamide + Orthophosphate + ADP + H+ (R05227, EC 6.6.1.2). Catalysed by cobaltochelatase CobN: cobN (CP970_10555).

Further reactions:
* Cobalt-precorrin 4 => Cobalt-precorrin 5A. Cobalt-precorrin 4 + S-Adenosyl-L-methionine <=> Cobalt-precorrin 5A + S-Adenosyl-L-homocysteine (R05810, EC 2.1.1.271). Catalysed by precorrin-4/cobalt-precorrin-4 C11-methyltransferase: cobM.
* Cobalt-precorrin 5B => Cobalt-precorrin 6. Cobalt-precorrin 5B + S-Adenosyl-L-methionine <=> Cobalt-precorrin 6 + S-Adenosyl-L-homocysteine (R07773, EC 2.1.1.195). Catalysed by cobalt-precorrin-5B (C1)-methyltransferase: CP970_10530.
* Cobalt-precorrin 6 => Cobalt-dihydro-precorrin 6. Cobalt-precorrin 6 + NADH + H+ <=> Cobalt-dihydro-precorrin 6 + NAD+ (R05812, EC 1.3.1.106). Catalysed by precorrin-6A/cobalt-precorrin-6A reductase: CP970_10535.
* Cobalt-dihydro-precorrin 6 => Cobalt-precorrin 7. Cobalt-dihydro-precorrin 6 + S-Adenosyl-L-methionine <=> Cobalt-precorrin 7 + S-Adenosyl-L-homocysteine + CO2 (R07774, EC 2.1.1.196). Catalysed by precorrin-6B C5,15-methyltransferase / cobalt-precorrin-6B C5,C15-methyltransferase: CP970_10505, cbiE.
* Cobalt-precorrin 7 => Cobalt-precorrin 8. Cobalt-precorrin 7 + S-Adenosyl-L-methionine <=> Cobalt-precorrin 8 + S-Adenosyl-L-homocysteine (R07775, EC 2.1.1.289). Catalysed by precorrin-6B C5,15-methyltransferase / cobalt-precorrin-6B C5,C15-methyltransferase: CP970_10505, cbiE.
* Cobalt-precorrin 8 <=> Cobyrinate (R05814, EC 5.4.99.60). Catalysed by precorrin-8X/cobalt-precorrin-8 methylmutase: CP970_10545.
* Cobyrinate => Cob(II)yrinate a,c diamide. Cobyrinate + 2 L-Glutamine + 2 ATP + 2 H2O <=> Cob(II)yrinate a,c diamide + 2 L-Glutamate + 2 ADP + 2 Orthophosphate (R05815, EC 6.3.5.11). Catalysed by cobyrinic acid a,c-diamide synthase: CP970_33810.
* Fe-coproporphyrin III => Heme. Fe-coproporphyrin III + 2 S-Adenosyl-L-methionine <=> Heme + 2 CO2 + 2 5'-Deoxyadenosine + 2 L-Methionine (R12002, EC 1.3.98.6). Catalysed by AdoMet-dependent heme synthase: CP970_14695.
* Cob(I)yrinate a,c diamide => Adenosyl cobyrinate a,c diamide. Cob(I)yrinate a,c diamide + ATP <=> Adenosyl cobyrinate a,c diamide + Triphosphate (R05220, EC 2.5.1.17). Catalysed by cob(I)alamin adenosyltransferase: CP970_13610; cob(I)alamin adenosyltransferase: cobO.
* Uroporphyrinogen I => Coproporphyrinogen I. Uroporphyrinogen I <=> Coproporphyrinogen I + 4 CO2 (R04972, EC 4.1.1.37). Catalysed by uroporphyrinogen decarboxylase: hemE.
* Protoporphyrin => Magnesium protoporphyrin. ATP + Protoporphyrin + Magnesium cation + H2O <=> ADP + Orthophosphate + Magnesium protoporphyrin + 2 H+ (R03877, EC 6.6.1.1). Catalysed by magnesium chelatase subunit D: CP970_33820.
* Fe2+ => Fe3+. Oxygen + 4 Fe2+ + 4 H+ <=> 4 Fe3+ + 2 H2O (R00078, EC 1.16.3.1). Catalysed by bacterioferritin: bfr (CP970_32095); multicopper oxidase: CP970_31235.
* Biliverdin => Bilirubin. Bilirubin + Oxidised coenzyme F420-(gamma-Glu)n <=> Biliverdin + Reduced coenzyme F420-(gamma-Glu)n (R12481, EC 1.3.98.-). Catalysed by F420H(2)-dependent biliverdin reductase: CP970_20425.
* Heme => Heme O. Heme + H2O + trans,trans-Farnesyl diphosphate <=> Heme O + Diphosphate (R07411, EC 2.5.1.141). Catalysed by heme o synthase: CP970_33285.
* Heme O => Heme A. Heme O + H2O + 2 Acceptor <=> Heme A + 2 Reduced acceptor (R07412, EC 1.17.99.9). Catalysed by heme a synthase: CP970_33300.
* Heme => 5-Oxo-delta-bilirubin + Fe2+. Heme + 5 Reduced acceptor + 4 Oxygen <=> 5-Oxo-delta-bilirubin + Fe2+ + Formaldehyde + 5 Acceptor + 4 H2O (R10468, EC 1.14.99.48). Catalysed by heme oxygenase (staphylobilin-producing): CP970_07275.
* Heme => Biliverdin + Fe2+. Heme + 6 Reduced ferredoxin + 3 Oxygen + 6 H+ <=> Biliverdin + Fe2+ + CO + 6 Oxidized ferredoxin + 3 H2O (R11579, EC 1.14.15.20). Catalysed by heme oxygenase (biliverdin-producing, ferredoxin): CP970_31140.
* Cob(I)alamin => Cobamide coenzyme. ATP + Cob(I)alamin <=> Triphosphate + Cobamide coenzyme (R01492, EC 2.5.1.17). Catalysed by cob(I)alamin adenosyltransferase: CP970_13610; cob(I)alamin adenosyltransferase: cobO.
* Cobinamide => Adenosyl cobinamide. ATP + Cobinamide <=> Triphosphate + Adenosyl cobinamide (R07268, EC 2.5.1.17). Catalysed by cob(I)alamin adenosyltransferase: CP970_13610; cob(I)alamin adenosyltransferase: cobO.

Modules complete in this genome:
* Cobalamin biosynthesis, cobyrinate a,c-diamide => cobalamin (M00122)
* Siroheme biosynthesis, glutamyl-tRNA => siroheme (M00846)
* Heme biosynthesis, bacteria, glutamyl-tRNA => coproporphyrin III => heme (M00926)
